# Novobiocin biosynthesis - Paenibacillus protaetiae
KEGG pathway pprt00401
Organism: Paenibacillus protaetiae (Prokaryotes > Bacteria > Bacilli > Paenibacillus)
Projected from a reference pathway through KEGG orthologs, so not all of it need apply to this organism.
Class: Metabolism > Biosynthesis of other secondary metabolites

Reactions:
- L-Tyrosine <=> 3-(4-Hydroxyphenyl)pyruvate. L-Tyrosine + 2-Oxoglutarate <=> 3-(4-Hydroxyphenyl)pyruvate + L-Glutamate (R00734, EC 2.6.1.9). Catalysed by histidinol-phosphate aminotransferase: ET464_06825, ET464_16115.
- Prephenate => 3-(4-Hydroxyphenyl)pyruvate. Prephenate + NAD+ <=> 3-(4-Hydroxyphenyl)pyruvate + CO2 + NADH + H+ (R01728, EC 1.3.1.12). Catalysed by prephenate dehydrogenase: ET464_06820.
